Protein homeostasis > ubiquitin-proteasome system > ubiquitin-fold protein conjugation > SUMO conjugation (sumoylation) > ubiquitin-fold protein (SUMO)
Micromonas commoda, MapMan bin assignment (PLAZA 5.0)

Identifier: 19.2.2.2.1
Parent bin: Protein homeostasis > ubiquitin-proteasome system > ubiquitin-fold protein conjugation > SUMO conjugation (sumoylation)

Genes assigned to this bin (1):
- MCO07G657
